# Styrene degradation - Xanthobacter versatilis
KEGG pathway xau00643
Organism: Xanthobacter versatilis (Prokaryotes > Bacteria > Alphaproteobacteria > Xanthobacter)
Projected from a reference pathway through KEGG orthologs, so not all of it need apply to this organism.
Class: Metabolism > Xenobiotics biodegradation and metabolism

Reactions
Homogentisate => 4-Maleylacetoacetate. Homogentisate + Oxygen <=> 4-Maleylacetoacetate (R02519, EC 1.13.11.5). Catalysed by homogentisate 1,2-dioxygenase: Xaut_3333.
4-Maleylacetoacetate <=> 4-Fumarylacetoacetate (R03181, EC 5.2.1.2). Catalysed by maleylacetoacetate isomerase: Xaut_3331.
4-Fumarylacetoacetate => Fumarate + Acetoacetate. Acetoacetate + Fumarate <=> 4-Fumarylacetoacetate + H2O (R01364, EC 3.7.1.2). Catalysed by fumarylacetoacetase: Xaut_3332.
Acrylic acid => Propenoyl-CoA. Acetyl-CoA + Acrylic acid <=> Acetate + Propenoyl-CoA (R05509, EC 2.8.3.12). Catalysed by glutaconate CoA-transferase, subunit A: Xaut_5072; glutaconate CoA-transferase, subunit B: Xaut_5071.
Acrylamide => Acrylic acid. Acrylic acid + Ammonia <=> Acrylamide + H2O (R05551, EC 3.5.1.4). Catalysed by amidase: Xaut_1052, Xaut_4057.
3-Vinylcatechol => 2-Hydroxy-6-oxoocta-2,4,7-trienoate. 3-Vinylcatechol + Oxygen <=> 2-Hydroxy-6-oxoocta-2,4,7-trienoate (R05404, EC 1.13.11.2). Catalysed by catechol 2,3-dioxygenase: Xaut_1199.
2-Phenylacetamide => Phenylacetic acid. 2-Phenylacetamide + H2O <=> Phenylacetic acid + Ammonia (R02540, EC 3.5.1.4). Catalysed by amidase: Xaut_1052, Xaut_4057.
Phenylacetonitrile => Phenylacetic acid. Phenylacetonitrile + 2 H2O <=> Phenylacetic acid + Ammonia (R07855, EC 3.5.5.1). Catalysed by nitrilase: Xaut_1567.
